Organism: Mus musculus (translated from human by orthology)

Regulation collected from pathway and interaction resources:
Cripto (Teratocarcinoma-derived growth factor) activates [this gene product] [SIGNOR, Wang; PMID 19874624]
Signalling regulators without a cited paper, each inhibits [this gene product]: Frzb, Fstl1, Sfrp1 [KEGG]; Inhba, Lefty1, Lefty2 [CellChatDB-cofactors, KEGG, Wang]; Inhbb, Inhbc, Inhbe [CellChatDB-cofactors, Wang]
Signalling regulators without a cited paper, each activates [this gene product]: Fst [CellChatDB-cofactors]
Nanog (Homeobox protein NANOG) induces transcription of [this gene product] [TRRUST, DoRothEA confidence D; PMID 23474366]
Smad2 (SMAD family member 2) induces transcription of [this gene product] [ExTRI, NTNU.Curated; PMID 15459100]

Target: Nodal
Identifier: P43021
Protein name: Nodal